One subsystem of AGORA2 Flavobacterium cheniae DSM 22462, a genome-scale metabolic model of Flavobacterium cheniae DSM 22462, version 2.01: 33 reactions and 21 genes.

- (R)-2,3-Dihydroxy-3-methylpentanoate + NADP+ <-> (R)-3-Hydroxy-3-methyl-2-oxopentanoate + H+ + NADPH in the cytosol. (R)-2,3-Dihydroxy-3-methylpentanoate:NADP+ oxidoreductase (EC 1.1.1.86), encoded by Flavobacterium_cheniae_DSM_22462__.RAST.CDS.2493.
- (S)-2-Aceto-2-hydroxybutanoate <-> (R)-3-Hydroxy-3-methyl-2-oxopentanoate in the cytosol. (S)-2-Aceto-2-hydroxybutanoate isomerase (EC 1.1.1.86, 5.4.99.3), encoded by Flavobacterium_cheniae_DSM_22462__.RAST.CDS.2493.
- 2-methylbutanoyl-CoA(4-) + dihydrolipoamide <-> S-(2-Methylbutanoyl)-dihydrolipoamide + CoA in the cytosol. (S)-2-methylbutanoyl-CoA:enzyme N6-(dihydrolipoyl)lysine S-(2-methylbutanoyl)transferase (EC 2.3.1.168), encoded by Flavobacterium_cheniae_DSM_22462__.RAST.CDS.928.
- dihydrolipoamide + Isovaleryl-CoA <-> S-(2-Methylbutanoyl)-dihydrolipoamide + CoA in the cytosol. 3-methylbutanoyl-CoA:enzyme N6-(dihydrolipoyl)lysine (EC 2.3.1.168), encoded by Flavobacterium_cheniae_DSM_22462__.RAST.CDS.928.
- 2-Methyl-1-hydroxybutyl-TPP + lipoamide <-> S-(2-Methylbutanoyl)-dihydrolipoamide + Thiamine diphosphate in the cytosol. LPAMMBT2 (EC 1.2.4.4), encoded by (Flavobacterium_cheniae_DSM_22462__.RAST.CDS.481 or Flavobacterium_cheniae_DSM_22462__.RAST.CDS.126) and (Flavobacterium_cheniae_DSM_22462__.RAST.CDS.481 or Flavobacterium_cheniae_DSM_22462__.RAST.CDS.126).
- 3-methyl-2-oxobutanoate + H+ + Thiamine diphosphate -> 2-Methyl-1-hydroxypropyl-TPP + CO2 in the cytosol. Branched-chain alpha-keto acid dehydrogenase, E1 component, beta subunit (EC 1.2.4.4), encoded by (Flavobacterium_cheniae_DSM_22462__.RAST.CDS.126 or Flavobacterium_cheniae_DSM_22462__.RAST.CDS.481) and (Flavobacterium_cheniae_DSM_22462__.RAST.CDS.481 or Flavobacterium_cheniae_DSM_22462__.RAST.CDS.126).
- 2-Methyl-1-hydroxypropyl-TPP + lipoamide <-> S-(2-Methylpropanoyl)-dihydrolipoamide + Thiamine diphosphate in the cytosol. LPAMMPT (EC 1.2.4.4), encoded by (Flavobacterium_cheniae_DSM_22462__.RAST.CDS.126 or Flavobacterium_cheniae_DSM_22462__.RAST.CDS.481) and (Flavobacterium_cheniae_DSM_22462__.RAST.CDS.481 or Flavobacterium_cheniae_DSM_22462__.RAST.CDS.126).
- dihydrolipoamide + isobutyryl-CoA(4-) <-> S-(2-Methylpropanoyl)-dihydrolipoamide + CoA in the cytosol. 2-methylpropanoyl-coa[c]:enzyme N6-(dihydrolipoyl)lysine (EC 2.3.1.168), encoded by Flavobacterium_cheniae_DSM_22462__.RAST.CDS.928.
- 3-methyl-2-oxopentanoate + H+ + Thiamine diphosphate -> 2-Methyl-1-hydroxybutyl-TPP + CO2 in the cytosol. 3 methyl 2 oxopentanoate decarboxylase (EC 1.2.4.4), encoded by (Flavobacterium_cheniae_DSM_22462__.RAST.CDS.126 or Flavobacterium_cheniae_DSM_22462__.RAST.CDS.481) and (Flavobacterium_cheniae_DSM_22462__.RAST.CDS.481 or Flavobacterium_cheniae_DSM_22462__.RAST.CDS.126).
- 4-methyl-2-oxopentanoate + H+ + Thiamine diphosphate -> 3-Methyl-1-hydroxybutyl-TPP + CO2 in the cytosol. 4-methyl-2-oxopentanoate decarboxylase (EC 1.2.4.4), encoded by (Flavobacterium_cheniae_DSM_22462__.RAST.CDS.126 or Flavobacterium_cheniae_DSM_22462__.RAST.CDS.481) and (Flavobacterium_cheniae_DSM_22462__.RAST.CDS.481 or Flavobacterium_cheniae_DSM_22462__.RAST.CDS.126).
- 3-Methyl-1-hydroxybutyl-TPP + lipoamide <-> S-(3-Methylbutanoyl)-dihydrolipoamide + Thiamine diphosphate in the cytosol. LPAMMBT (EC 1.2.4.4), encoded by (Flavobacterium_cheniae_DSM_22462__.RAST.CDS.126 or Flavobacterium_cheniae_DSM_22462__.RAST.CDS.481) and (Flavobacterium_cheniae_DSM_22462__.RAST.CDS.126 or Flavobacterium_cheniae_DSM_22462__.RAST.CDS.481).
- 2-Oxobutanoate + Hydroxy ethyl Thiamin diphosphate <-> (S)-2-Aceto-2-hydroxybutanoate + Thiamine diphosphate in the cytosol. (S)-2-Aceto-2-hydroxybutanoate pyruvate-lyase (carboxylating) (EC 2.2.1.6), encoded by Flavobacterium_cheniae_DSM_22462__.RAST.CDS.2495 and Flavobacterium_cheniae_DSM_22462__.RAST.CDS.2494.
- H+ + Pyruvate + Thiamine diphosphate -> CO2 + Hydroxy ethyl Thiamin diphosphate in the cytosol. pyruvatethiamin diphosphate acetaldehydetransferase (EC 2.2.1.6), encoded by (Flavobacterium_cheniae_DSM_22462__.RAST.CDS.2494 and Flavobacterium_cheniae_DSM_22462__.RAST.CDS.2495) or (Flavobacterium_cheniae_DSM_22462__.RAST.CDS.1758 and Flavobacterium_cheniae_DSM_22462__.RAST.CDS.2215).
- (S)-2-Acetolactate + Thiamine diphosphate <-> Hydroxy ethyl Thiamin diphosphate + Pyruvate in the cytosol. 2-Acetolactate pyruvate-lyase (carboxylating) (EC 2.2.1.6), encoded by Flavobacterium_cheniae_DSM_22462__.RAST.CDS.2494 and Flavobacterium_cheniae_DSM_22462__.RAST.CDS.2495.
- S-Acetyldihydrolipoamide + Thiamine diphosphate -> Hydroxy ethyl Thiamin diphosphate + lipoamide in the cytosol. Lipoamide synthase (EC 1.2.4.1), encoded by Flavobacterium_cheniae_DSM_22462__.RAST.CDS.1758 and Flavobacterium_cheniae_DSM_22462__.RAST.CDS.2215.
- 2 2-methylbutanoyl-CoA(4-) + O2 -> 2 2-methylcrotonoyl-CoA(4-) + 2 H2O in the cytosol. (S)-2-methylbutanoyl-CoA:oxygen 2,3-oxidoreductase (EC 1.3.8.1), encoded by Flavobacterium_cheniae_DSM_22462__.RAST.CDS.2360 or Flavobacterium_cheniae_DSM_22462__.RAST.CDS.588 or Flavobacterium_cheniae_DSM_22462__.RAST.CDS.2525.
- 2 isobutyryl-CoA(4-) + O2 -> 2 2-Methylprop-2-enoyl-CoA + 2 H2O in the cytosol. acyl-CoA dehydrogenase (Isobutiryl-CoA) (EC 1.3.8.1), encoded by Flavobacterium_cheniae_DSM_22462__.RAST.CDS.2525 or Flavobacterium_cheniae_DSM_22462__.RAST.CDS.588 or Flavobacterium_cheniae_DSM_22462__.RAST.CDS.2360.
- (R)-2,3-Dihydroxy-3-methylbutanoate -> 3-methyl-2-oxobutanoate + H2O in the cytosol. dihydroxy-acid dehydratase (2,3-dihydroxy-3-methylbutanoate) (EC 4.2.1.9), encoded by Flavobacterium_cheniae_DSM_22462__.RAST.CDS.2496.
- H2O + NAD+ + L-valine <-> 3-methyl-2-oxobutanoate + H+ + NADH + Ammonium in the cytosol. Valine dehydrogenase (NAD+) (EC 1.4.1.23), encoded by Flavobacterium_cheniae_DSM_22462__.RAST.CDS.666.
- 2-Oxoglutarate + L-valine <-> 3-methyl-2-oxobutanoate + L-glutamate in the cytosol. Valine Transaminase (EC 2.6.1.42, 2.6.1.6), encoded by Flavobacterium_cheniae_DSM_22462__.RAST.CDS.745 or Flavobacterium_cheniae_DSM_22462__.RAST.CDS.2497.
- 2-Oxoglutarate + L-isoleucine <-> 3-methyl-2-oxopentanoate + L-glutamate in the cytosol. Isoleucine Transaminase (EC 2.6.1.42), encoded by Flavobacterium_cheniae_DSM_22462__.RAST.CDS.745 or Flavobacterium_cheniae_DSM_22462__.RAST.CDS.2497.
- 2-Oxoglutarate + L-leucine <-> 4-methyl-2-oxopentanoate + L-glutamate in the cytosol. Leucine Transaminase (EC 2.6.1.42, 2.6.1.6, 2.6.1.67), encoded by Flavobacterium_cheniae_DSM_22462__.RAST.CDS.2497 or Flavobacterium_cheniae_DSM_22462__.RAST.CDS.745.
- (R)-2,3-Dihydroxy-3-methylpentanoate -> 3-methyl-2-oxopentanoate + H2O in the cytosol. Dihydroxy-acid dehydratase (2,3-dihydroxy-3-methylpentanoate) (EC 4.2.1.9), encoded by Flavobacterium_cheniae_DSM_22462__.RAST.CDS.2496.
- 3-hydroxy-2-methylpropanoate + NAD+ -> 2-methyl-3-oxopropanoate + H+ + NADH in the cytosol. 3 hydroxyisobutyrate dehydrogenase (EC 1.1.1.31), encoded by Flavobacterium_cheniae_DSM_22462__.RAST.CDS.586.
- (R)-2,3-Dihydroxy-3-methylbutanoate + NADP+ <-> (S)-2-Acetolactate + H+ + NADPH in the cytosol. ketol-acid reductoisomerase (2,3-dihydroxy-3-methylbutanoate) (EC 1.1.1.86), encoded by Flavobacterium_cheniae_DSM_22462__.RAST.CDS.2493.
- (S)-2-Acetolactate <-> 2-Oxo-3-hydroxyisovalerate in the cytosol. (S)-2-Acetolactate isomerase (EC 5.4.99.3, 1.1.1.86), encoded by Flavobacterium_cheniae_DSM_22462__.RAST.CDS.2493.
- (R)-2,3-Dihydroxy-3-methylbutanoate + NADP+ <-> 2-Oxo-3-hydroxyisovalerate + H+ + NADPH in the cytosol. ketol-acid reductoisomerase (2,3-dihydroxy-3-methylbutanoate) (EC 1.1.1.86), encoded by Flavobacterium_cheniae_DSM_22462__.RAST.CDS.2493.
- H2O + L-leucine + NAD+ -> 4-methyl-2-oxopentanoate + H+ + NADH + Ammonium in the cytosol. L-leucine:NAD+ oxidoreductase(deaminating) irreversible, encoded by Flavobacterium_cheniae_DSM_22462__.RAST.CDS.666.
- H2O + L-isoleucine + NAD+ -> 3-methyl-2-oxopentanoate + H+ + NADH + Ammonium in the cytosol. ile-L[c]:nad[c]+ oxidoreductase(deaminating) irreversible, encoded by Flavobacterium_cheniae_DSM_22462__.RAST.CDS.666.
- 2-methylacetoacetyl-CoA(4-) + CoA -> Acetyl-CoA + Propanoyl-CoA in the cytosol. 2-Methylacetyl-CoA thiolase (EC 2.3.1.16), encoded by Flavobacterium_cheniae_DSM_22462__.RAST.CDS.587.
- 3-methylbut-2-enoyl-CoA(4-) + ATP + Bicarbonate <-> trans-3-methylglutaconyl-CoA(5-) + ADP + H+ + phosphate in the cytosol. Methylcrotonyl-CoA carboxylase (EC 6.4.1.4), encoded by unknown gene and Flavobacterium_cheniae_DSM_22462__.RAST.CDS.293.
- Hydroxymethylglutaryl-CoA <-> trans-3-methylglutaconyl-CoA(5-) + H2O in the cytosol. (S)-3-Hydroxy-3-methylglutaryl-CoA hydro-lyase (EC 4.2.1.18), encoded by Flavobacterium_cheniae_DSM_22462__.RAST.CDS.2081.
- Acetoacetate + Succinyl-CoA -> Acetoacetyl-CoA + Succinate in the cytosol. 3-oxoacid CoA-transferase (Succinyl-CoA: acetoacetate) (EC 2.8.3.5), encoded by Flavobacterium_cheniae_DSM_22462__.RAST.CDS.1504 or Flavobacterium_cheniae_DSM_22462__.RAST.CDS.1505.

Subsystem: Valine, leucine, and isoleucine metabolism